One subsystem of Roseitalea-porphyridii (paromita98/RECONSTRUCTION-OF-GENOME-SCALE-METABOLIC-MODEL), a genome-scale metabolic model of Roseitalea porphyridii: 6 reactions and 2 genes.

reaction | equation | compartment | EC | gene rule | PMID
4-Coumarate:CoA ligase (AMP-forming) | ATP + CoA + 4-Coumarate -> PPi + H+ + AMP + 4-Coumaroyl-CoA | cytosol | 6.2.1.12 | - | -
Caffeate:CoA ligase (AMP-forming) | ATP + CoA + Caffeate -> PPi + H+ + AMP + Caffeoyl-CoA | cytosol | 6.2.1.12 | - | -
Ferulate:CoA ligase (AMP-forming) | ATP + CoA + Ferulate -> PPi + H+ + AMP + Feruloyl-CoA | cytosol | 6.2.1.34 | NZ_CP036532_1_441983_443503 or NZ_CP036532_1_918127_916604 | -
Sinapate:CoA ligase (AMP-forming) | ATP + CoA + Sinapate -> PPi + H+ + AMP + Sinapoyl-CoA | cytosol | 6.2.1.12 | - | -
trans-Cinnamate:CoA ligase (AMP-forming) | ATP + CoA + (E)-Cinnamate -> PPi + H+ + AMP + Cinnamoyl-CoA | cytosol | 6.2.1.12 | - | -
4-coumarate:CoA ligase (AMP-forming) | ATP + CoA + 5-Hydroxyferulate -> PPi + AMP + 5-Hydroxyferuloyl-CoA | cytosol | 6.2.1.12 | - | -

Subsystem: flavonoid di-C-glucosylation